Phosphatidylcholine biosynthesis in Medicago truncatula

Class: Phospholipid metabolism. Proteins placed by automatic annotation (unreviewed entries).

Member: phosphatidyl-N-methylethanolamine N-methyltransferase (EC 2.1.1.71). Genes: MTR_4g007090 (G7JEF6)
  a 1,2-diacyl-sn-glycero-3-phospho-N-methylethanolamine + S-adenosyl-L-methionine = a 1,2-diacyl-sn-glycero-3-phospho-N,N-dimethylethanolamine + S-adenosyl-L-homocysteine + H(+) [RHEA:32735]
  a 1,2-diacyl-sn-glycero-3-phospho-N,N-dimethylethanolamine + S-adenosyl-L-methionine = a 1,2-diacyl-sn-glycero-3-phosphocholine + S-adenosyl-L-homocysteine + H(+) [RHEA:32739]
Member: phosphatidyl-N-methylethanolamine N-methyltransferase (EC 2.1.1.71). Genes: MTR_4g007095 (B7FMY4)
  a 1,2-diacyl-sn-glycero-3-phospho-N,N-dimethylethanolamine + S-adenosyl-L-methionine = a 1,2-diacyl-sn-glycero-3-phosphocholine + S-adenosyl-L-homocysteine + H(+) [RHEA:32739]
  a 1,2-diacyl-sn-glycero-3-phospho-N-methylethanolamine + S-adenosyl-L-methionine = a 1,2-diacyl-sn-glycero-3-phospho-N,N-dimethylethanolamine + S-adenosyl-L-homocysteine + H(+) [RHEA:32735]
Other members. Genes: MTR_8g044030 (G7L6Z6), I3S457, I3T4B5, A0ACM8R3R2
